L-homocysteine biosynthesis in Gimesia fumaroli

Class: Amino-acid biosynthesis. Proteins placed by automatic annotation (unreviewed entries).

Sub-pathway: L-homocysteine from S-adenosyl-L-homocysteine
Step 1 of 1: adenosylhomocysteinase (EC 3.13.2.1). Genes: ahcY (Enr17x_61090, A0A518ILQ5)
  S-adenosyl-L-homocysteine + H2O = L-homocysteine + adenosine [RHEA:21708]
